A KEGG organism pathway
Organism: Kosmotoga olearia (Prokaryotes > Bacteria > Thermotogota > Kosmotoga)
Derived from the reference map by orthology, which does not show that the pathway is active here.

Reaction sequence 1 (genes listed for only part of it)
Step 1: GTP => Formamidopyrimidine nucleoside triphosphate. GTP + H2O <=> Formamidopyrimidine nucleoside triphosphate (R00428, EC 3.5.4.16). Catalysed by GTP cyclohydrolase IB: Kole_1468.
Step 2: Formamidopyrimidine nucleoside triphosphate => 2,5-Diaminopyrimidine nucleoside triphosphate. Formamidopyrimidine nucleoside triphosphate + H2O <=> 2,5-Diaminopyrimidine nucleoside triphosphate + Formate (R05046, EC 3.5.4.16). Catalysed by GTP cyclohydrolase IB: Kole_1468.
Step 3: 2,5-Diaminopyrimidine nucleoside triphosphate <=> 2,5-Diamino-6-(5'-triphosphoryl-3',4'-trihydroxy-2'-oxopentyl)-amino-4-oxopyrimidine (R05048, EC 3.5.4.16). Catalysed by GTP cyclohydrolase IB: Kole_1468.
Step 4: 2,5-Diamino-6-(5'-triphosphoryl-3',4'-trihydroxy-2'-oxopentyl)-amino-4-oxopyrimidine => 7,8-Dihydroneopterin 3'-triphosphate. 7,8-Dihydroneopterin 3'-triphosphate + H2O <=> 2,5-Diamino-6-(5'-triphosphoryl-3',4'-trihydroxy-2'-oxopentyl)-amino-4-oxopyrimidine (R04639, EC 3.5.4.16). Catalysed by GTP cyclohydrolase IB: Kole_1468.
Step 5: 7,8-Dihydroneopterin 3'-triphosphate => Dihydroneopterin phosphate. Reaction R04638. No gene is listed for this step.
Step 6: Dihydroneopterin phosphate => 7,8-Dihydroneopterin. Reaction R04621. No gene is listed for this step.
Alternative to steps 5-6: 7,8-Dihydroneopterin 3'-triphosphate => 7,8-Dihydroneopterin. 7,8-Dihydroneopterin 3'-triphosphate + 3 H2O <=> 7,8-Dihydroneopterin + 3 Orthophosphate (R04620, EC 3.1.3.1). Catalysed by alkaline phosphatase: Kole_1359.
Step 7: 7,8-Dihydroneopterin => 6-(Hydroxymethyl)-7,8-dihydropterin. Reaction R03504. No gene is listed for this step.
Step 8: 6-(Hydroxymethyl)-7,8-dihydropterin => 6-Hydroxymethyl-7,8-dihydropterin diphosphate. ATP + 6-(Hydroxymethyl)-7,8-dihydropterin <=> AMP + 6-Hydroxymethyl-7,8-dihydropterin diphosphate (R03503, EC 2.7.6.3). Catalysed by 2-amino-4-hydroxy-6-hydroxymethyldihydropteridine diphosphokinase: Kole_1750.
Step 9: From the product of step 7: 6-(Hydroxymethyl)-7,8-dihydropterin => Dihydropteroate. 6-(Hydroxymethyl)-7,8-dihydropterin + 4-Aminobenzoate <=> Dihydropteroate + H2O (R03066, EC 2.5.1.15). Catalysed by dihydropteroate synthase: Kole_0275.
Step 10: From the product of step 8: 6-Hydroxymethyl-7,8-dihydropterin diphosphate => Dihydropteroate. 6-Hydroxymethyl-7,8-dihydropterin diphosphate + 4-Aminobenzoate <=> Diphosphate + Dihydropteroate (R03067, EC 2.5.1.15). Catalysed by dihydropteroate synthase: Kole_0275.
Step 11: Dihydropteroate => Dihydrofolate. ATP + Dihydropteroate + L-Glutamate <=> ADP + Orthophosphate + Dihydrofolate (R02237, EC 6.3.2.12, 6.3.2.17). Catalysed by dihydrofolate synthase / folylpolyglutamate synthase: Kole_1736, Kole_0510.
Step 12: Dihydrofolate <=> Tetrahydrofolate. Tetrahydrofolate + NAD+ <=> Dihydrofolate + NADH + H+ (R00936, EC 1.5.1.3). Catalysed by dihydrofolate reductase: Kole_2036. Alternatively: Tetrahydrofolate + NADP+ <=> Dihydrofolate + NADPH + H+ (R00939, EC 1.5.1.3). Catalysed by dihydrofolate reductase: Kole_2036.

Reaction sequence 2 (genes listed for only part of it)
Step 1: GTP => (8S)-3',8-Cyclo-7,8-dihydroguanosine 5'-triphosphate. GTP + S-Adenosyl-L-methionine + Reduced acceptor <=> (8S)-3',8-Cyclo-7,8-dihydroguanosine 5'-triphosphate + 5'-Deoxyadenosine + L-Methionine + Acceptor (R09394, EC 4.1.99.22). Catalysed by GTP 3',8-cyclase: Kole_0702.
Step 2: (8S)-3',8-Cyclo-7,8-dihydroguanosine 5'-triphosphate => Precursor Z. (8S)-3',8-Cyclo-7,8-dihydroguanosine 5'-triphosphate + H2O <=> Precursor Z + Diphosphate (R11372, EC 4.6.1.17). Catalysed by cyclic pyranopterin monophosphate synthase: Kole_0703.
Step 3: Precursor Z => Molybdopterin. Reaction R09395. No gene is listed for this step.
Step 4: Molybdopterin => Adenylated molybdopterin. ATP + Molybdopterin <=> Diphosphate + Adenylated molybdopterin (R09726, EC 2.7.7.75). Catalysed by molybdopterin adenylyltransferase: Kole_0704.
Step 5: Adenylated molybdopterin => Molybdoenzyme molybdenum cofactor. Adenylated molybdopterin + Molybdate <=> Molybdoenzyme molybdenum cofactor + AMP + H2O (R09735, EC 2.10.1.1). Catalysed by molybdopterin molybdotransferase: Kole_0699.

Further reactions
GTP => 2,5-Diamino-6-(5-phospho-D-ribosylamino)pyrimidin-4(3H)-one. GTP + 4 H2O <=> Formate + 2,5-Diamino-6-(5-phospho-D-ribosylamino)pyrimidin-4(3H)-one + 2 Orthophosphate (R00425, EC 3.5.4.25). Catalysed by 3,4-dihydroxy 2-butanone 4-phosphate synthase / GTP cyclohydrolase II: Kole_1233.
7,8-Dihydroneopterin 3'-triphosphate => 6-Carboxy-5,6,7,8-tetrahydropterin. 7,8-Dihydroneopterin 3'-triphosphate + H2O <=> 6-Carboxy-5,6,7,8-tetrahydropterin + Acetaldehyde + Triphosphate (R09959, EC 4.1.2.50). Catalysed by 6-pyruvoyltetrahydropterin/6-carboxytetrahydropterin synthase: Kole_1946.
7,8-Dihydroneopterin 3'-triphosphate => 6-Pyruvoyltetrahydropterin. 7,8-Dihydroneopterin 3'-triphosphate <=> 6-Pyruvoyltetrahydropterin + Triphosphate (R04286, EC 4.2.3.12). Catalysed by 6-pyruvoyltetrahydropterin/6-carboxytetrahydropterin synthase: Kole_1946.
4-(beta-D-Ribofuranosyl)aniline 5'-phosphate + 6-Hydroxymethyl-7,8-dihydropterin diphosphate => N-[(7,8-Dihydropterin-6-yl)methyl]-4-(beta-D-ribofuranosyl)aniline 5'-phosphate. 6-Hydroxymethyl-7,8-dihydropterin diphosphate + 4-(beta-D-Ribofuranosyl)aniline 5'-phosphate <=> N-[(7,8-Dihydropterin-6-yl)methyl]-4-(beta-D-ribofuranosyl)aniline 5'-phosphate + Diphosphate (R10339, EC 2.5.1.105). Catalysed by 7,8-dihydropterin-6-yl-methyl-4-(beta-D-ribofuranosyl)aminobenzene 5'-phosphate synthase: Kole_0930.
Dihydrofolate <=> Folate. Dihydrofolate + NAD+ <=> Folate + NADH + H+ (R02235, EC 1.5.1.3). Catalysed by dihydrofolate reductase: Kole_2036.
Folate => Tetrahydrofolate. Tetrahydrofolate + 2 NAD+ <=> Folate + 2 NADH + 2 H+ (R00937, EC 1.5.1.3). Catalysed by dihydrofolate reductase: Kole_2036.
Tetrahydrofolate <=> THF-L-glutamate. ATP + Tetrahydrofolate + L-Glutamate <=> ADP + Orthophosphate + THF-L-glutamate (R00942, EC 6.3.2.17). Catalysed by dihydrofolate synthase / folylpolyglutamate synthase: Kole_1736, Kole_0510.
Folate => Tetrahydrofolate. Tetrahydrofolate + 2 NADP+ <=> Folate + 2 NADPH + 2 H+ (R00940, EC 1.5.1.3). Catalysed by dihydrofolate reductase: Kole_2036.
Dihydrofolate <=> Folate. Dihydrofolate + NADP+ <=> Folate + NADPH + H+ (R02236, EC 1.5.1.3). Catalysed by dihydrofolate reductase: Kole_2036.
7,8-Dihydrobiopterin => Tetrahydrobiopterin. Tetrahydrobiopterin + NADP+ <=> 7,8-Dihydrobiopterin + NADPH + H+ (R11765, EC 1.5.1.3). Catalysed by dihydrofolate reductase: Kole_2036.
Molybdoenzyme molybdenum cofactor => Cytidylyl molybdenum cofactor. Molybdoenzyme molybdenum cofactor + CTP <=> Cytidylyl molybdenum cofactor + Diphosphate (R11582, EC 2.7.7.76). Catalysed by molybdenum cofactor cytidylyltransferase: Kole_2077.
THF-polyglutamate <=> THF-polyglutamate. ATP + THF-polyglutamate(n) + L-Glutamate <=> ADP + Orthophosphate + THF-polyglutamate(n+1) (R04241, EC 6.3.2.17). Catalysed by dihydrofolate synthase / folylpolyglutamate synthase: Kole_1736, Kole_0510.

This pathway is Folate biosynthesis - Kosmotoga olearia.
KEGG pathway kol00790
Class: Metabolism > Metabolism of cofactors and vitamins
